Organism: Chlamydomonas reinhardtii
Source: MapMan bin assignment (PLAZA 5.0)

Genes assigned to this bin (1):
- CHLRE_01g018050v5 (uncharacterized protein)

MapMan bin: Cell wall organisation > sporopollenin > exine wall formation > exine patterning factor (NEF1)
Identifier: 21.8.3.2
Parent bin: Cell wall organisation > sporopollenin > exine wall formation
